Phospholipid metabolism in Pseudoalteromonas luteoviolacea DSM 6061

Class: Lipid metabolism. Proteins placed by automatic annotation (unreviewed entries).

Member: acyl phosphate:glycerol-3-phosphate acyltransferase (EC 2.3.1.275). Genes: plsY (N475_07255, A0A167BQJ3)
  an acyl phosphate + sn-glycerol 3-phosphate = a 1-acyl-sn-glycero-3-phosphate + phosphate [RHEA:34075]
Member: phosphate acyltransferase (EC 2.3.1.274). Genes: plsX (N475_24075, A0A166ULI8)
  a fatty acyl-[ACP] + phosphate = an acyl phosphate + holo-[ACP] [RHEA:42292]
